# Lysine biosynthesis - Campylobacter porcelli
KEGG pathway camy00300
Organism: Campylobacter porcelli (Prokaryotes > Bacteria > Campylobacterota > Campylobacter)
The steps and any description are KEGG's general ones. This genome's genes are matched to them by orthology.
Class: Metabolism > Amino acid metabolism

Lysine biosynthesis, succinyl-DAP pathway, aspartate => lysine (module M00016, complete in this genome)
1. L-Aspartate => 4-Phospho-L-aspartate. ATP + L-Aspartate <=> ADP + 4-Phospho-L-aspartate (R00480, EC 2.7.2.4). Catalysed by aspartate kinase: lysC (CSUIS_0928).
2. 4-Phospho-L-aspartate => L-Aspartate 4-semialdehyde. L-Aspartate 4-semialdehyde + Orthophosphate + NADP+ <=> 4-Phospho-L-aspartate + NADPH + H+ (R02291, EC 1.2.1.11). Catalysed by aspartate-semialdehyde dehydrogenase: asd (CSUIS_0169).
3. L-Aspartate 4-semialdehyde => (2S,4S)-4-Hydroxy-2,3,4,5-tetrahydrodipicolinate. L-Aspartate 4-semialdehyde + Pyruvate <=> (2S,4S)-4-Hydroxy-2,3,4,5-tetrahydrodipicolinate + H2O (R10147, EC 4.3.3.7). Catalysed by 4-hydroxy-tetrahydrodipicolinate synthase: dapA (CSUIS_0946).
4. (2S,4S)-4-Hydroxy-2,3,4,5-tetrahydrodipicolinate => 2,3,4,5-Tetrahydrodipicolinate. 2,3,4,5-Tetrahydrodipicolinate + NAD+ + H2O <=> (2S,4S)-4-Hydroxy-2,3,4,5-tetrahydrodipicolinate + NADH + H+ (R04198, EC 1.17.1.8). Catalysed by 4-hydroxy-tetrahydrodipicolinate reductase: dapB (CSUIS_0262). Alternatively: 2,3,4,5-Tetrahydrodipicolinate + NADP+ + H2O <=> (2S,4S)-4-Hydroxy-2,3,4,5-tetrahydrodipicolinate + NADPH + H+ (R04199, EC 1.17.1.8). Catalysed by 4-hydroxy-tetrahydrodipicolinate reductase: dapB.
5. 2,3,4,5-Tetrahydrodipicolinate => N-Succinyl-2-L-amino-6-oxoheptanedioate. Succinyl-CoA + 2,3,4,5-Tetrahydrodipicolinate + H2O <=> CoA + N-Succinyl-2-L-amino-6-oxoheptanedioate (R04365, EC 2.3.1.117). Catalysed by 2,3,4,5-tetrahydropyridine-2,6-dicarboxylate N-succinyltransferase: dapD (CSUIS_0381).
6. N-Succinyl-2-L-amino-6-oxoheptanedioate <=> N-Succinyl-LL-2,6-diaminoheptanedioate. N-Succinyl-LL-2,6-diaminoheptanedioate + 2-Oxoglutarate <=> N-Succinyl-2-L-amino-6-oxoheptanedioate + L-Glutamate (R04475, EC 2.6.1.17). Catalysed by acetylornithine/N-succinyldiaminopimelate aminotransferase: argD (CSUIS_0894).
7. N-Succinyl-LL-2,6-diaminoheptanedioate => LL-2,6-Diaminoheptanedioate. N-Succinyl-LL-2,6-diaminoheptanedioate + H2O <=> Succinate + LL-2,6-Diaminoheptanedioate (R02734, EC 3.5.1.18). Catalysed by succinyl-diaminopimelate desuccinylase: dapE (CSUIS_1007).
8. LL-2,6-Diaminoheptanedioate <=> meso-2,6-Diaminoheptanedioate (R02735, EC 5.1.1.7). Catalysed by diaminopimelate epimerase: dapF (CSUIS_0102).
9. meso-2,6-Diaminoheptanedioate => L-Lysine. meso-2,6-Diaminoheptanedioate <=> L-Lysine + CO2 (R00451, EC 4.1.1.20). Catalysed by diaminopimelate decarboxylase: lysA (CSUIS_0194).

Further reactions
meso-2,6-Diaminoheptanedioate => UDP-N-acetylmuramoyl-L-alanyl-gamma-D-glutamyl-meso-2,6-diaminopimelate. ATP + UDP-N-acetylmuramoyl-L-alanyl-D-glutamate + meso-2,6-Diaminoheptanedioate <=> ADP + Orthophosphate + UDP-N-acetylmuramoyl-L-alanyl-gamma-D-glutamyl-meso-2,6-diaminopimelate (R02788, EC 6.3.2.13). Catalysed by UDP-N-acetylmuramoyl-L-alanyl-D-glutamate--2,6-diaminopimelate ligase: murE (CSUIS_1592).
UDP-N-acetylmuramoyl-L-alanyl-gamma-D-glutamyl-meso-2,6-diaminopimelate => UDP-N-acetylmuramoyl-L-alanyl-D-glutamyl-6-carboxy-L-lysyl-D-alanyl-D-alanine. ATP + UDP-N-acetylmuramoyl-L-alanyl-gamma-D-glutamyl-meso-2,6-diaminopimelate + D-Alanyl-D-alanine <=> ADP + Orthophosphate + UDP-N-acetylmuramoyl-L-alanyl-D-glutamyl-6-carboxy-L-lysyl-D-alanyl-D-alanine (R04617, EC 6.3.2.10). Catalysed by UDP-N-acetylmuramoyl-tripeptide--D-alanyl-D-alanine ligase: murF (CSUIS_0722).
L-Homoserine <=> L-Aspartate 4-semialdehyde. L-Homoserine + NAD+ <=> L-Aspartate 4-semialdehyde + NADH + H+ (R01773, EC 1.1.1.3). Catalysed by homoserine dehydrogenase: hom (CSUIS_0344).
L-Homoserine <=> L-Aspartate 4-semialdehyde. L-Homoserine + NADP+ <=> L-Aspartate 4-semialdehyde + NADPH + H+ (R01775, EC 1.1.1.3). Catalysed by homoserine dehydrogenase: hom.

Modules complete in this genome
Lysine biosynthesis, succinyl-DAP pathway, aspartate => lysine (M00016)
